MapMan bin: Redox homeostasis > ascorbate-based redox regulation
Species: Triticum aestivum
Database: MapMan bin assignment (PLAZA 5.0)
Identifier: 10.5
Parent bin: Redox homeostasis
Child terms with annotated genes: Redox homeostasis > ascorbate-based redox regulation > ascorbate peroxidase (APX) (30); Redox homeostasis > ascorbate-based redox regulation > monodehydroascorbate reductase (MDAR) (15); Redox homeostasis > ascorbate-based redox regulation > dehydroascorbate reductase (DHAR) (5); Redox homeostasis > ascorbate-based redox regulation > glutathione reductase (GR) (7); Redox homeostasis > ascorbate-based redox regulation > cyt-b561 electron shuttle hemoprotein (CYBASC) (20); Redox homeostasis > ascorbate-based redox regulation > ascorbate metabolism (103)

Redox homeostasis > ascorbate-based redox regulation > ascorbate peroxidase (APX) (30):
LOC123043447 LOC123043501 LOC123045501 LOC123046551 LOC123048498 LOC123051366 LOC123053349 LOC123054409 LOC123085536 LOC123092501 LOC123097814 LOC123102836 LOC123111065 LOC123120058 LOC123130688 LOC123140069 LOC123146328 LOC123151359 LOC123152520 LOC123156422 LOC123156818 LOC123164630 LOC123165359 LOC123176406 LOC123184518
LOC123189249 LOC123189251 LOC123190287 LOC542880 TraesCS2A03G0160200

Redox homeostasis > ascorbate-based redox regulation > monodehydroascorbate reductase (MDAR) (15):
LOC101290625, LOC123087382, LOC123090542, LOC123095594, LOC123128134, LOC123128135, LOC123137934, LOC123145229, LOC123145231, LOC123147394, LOC123152701, LOC123158891, LOC123162424, LOC123165032, LOC123170534

Redox homeostasis > ascorbate-based redox regulation > dehydroascorbate reductase (DHAR) (5):
LOC123164852, LOC543069, LOC123149683, TraesCS1B03G0139900, LOC123156637

Redox homeostasis > ascorbate-based redox regulation > glutathione reductase (GR) (7):
- LOC123146096 (glutathione reductase, cytosolic)
- LOC123098515 (glutathione reductase, chloroplastic)
- LOC123139646 (glutathione reductase, cytosolic)
- LOC123139647 (glutathione reductase, cytosolic-like)
- LOC123093248 (glutathione reductase, chloroplastic)
- LOC123084835 (glutathione reductase, chloroplastic)
- LOC123128938 (glutathione reductase, cytosolic)

Redox homeostasis > ascorbate-based redox regulation > cyt-b561 electron shuttle hemoprotein (CYBASC) (20):
LOC123163744, LOC123075819, LOC123123154, LOC123082350, LOC123059508, LOC123189786, LOC123053900, LOC123170093, LOC123046021, LOC123181196, LOC123161204, LOC123147695, LOC123127843, LOC123099493, TraesCS1A03G0471700, LOC123154978, LOC123162862, LOC123094367, LOC123144939, LOC123137606

Redox homeostasis > ascorbate-based redox regulation > ascorbate metabolism (103):
- LOC100415843 (inositol monophosphatase 3)
- LOC123047460 (phosphomannomutase-like)
- LOC123048285 (L-gulonolactone oxidase 2)
- LOC123055260 (phosphomannomutase-like)
- LOC123059962 (mannose-6-phosphate isomerase 1)
- LOC123061125 (probable anion transporter 1, chloroplastic)
- LOC123062589 (probable mannose-1-phosphate guanylyltransferase 3)
- LOC123062830 (GDP-L-galactose phosphorylase 1)
- LOC123066746 (L-gulonolactone oxidase 2-like)
- LOC123068341 (mannose-6-phosphate isomerase 1)
- LOC123068544 (GDP-mannose 3,5-epimerase 1)
- LOC123069715 (probable anion transporter 1, chloroplastic)
- LOC123071405 (probable mannose-1-phosphate guanylyltransferase 3)
- LOC123071673 (GDP-L-galactose phosphorylase 1)
- LOC123076890 (mannose-6-phosphate isomerase 1)
- LOC123078202 (probable anion transporter 1, chloroplastic)
- LOC123079747 (probable mannose-1-phosphate guanylyltransferase 3)
- LOC123080023 (GDP-L-galactose phosphorylase 1-like)
- LOC123085120 (phosphomannomutase-like)
- LOC123085408 (probable mannose-1-phosphate guanylyltransferase 1)
- LOC123086117 (mannose-6-phosphate isomerase 1)
- LOC123086122 (inositol monophosphatase 3)
- LOC123086534 (GDP-L-galactose phosphorylase 2)
- LOC123087428 (probable anion transporter 4, chloroplastic)
- LOC123087996 (phosphomannomutase-like)
- LOC123089611 (L-gulonolactone oxidase 2-like)
- LOC123089612 (L-gulonolactone oxidase 2)
- LOC123089614 (L-gulonolactone oxidase 2)
- LOC123089822 (L-gulonolactone oxidase 2)
- LOC123090477 (probable anion transporter 4, chloroplastic)
- LOC123091368 (GDP-L-galactose phosphorylase 2)
- LOC123091863 (mannose-6-phosphate isomerase 1)
- LOC123092627 (probable mannose-1-phosphate guanylyltransferase 1)
- LOC123092822 (probable L-gulonolactone oxidase 4)
- LOC123092911 (phosphomannomutase-like)
- LOC123094025 (L-gulonolactone oxidase 2)
- LOC123095567 (probable anion transporter 4, chloroplastic)
- LOC123096339 (GDP-L-galactose phosphorylase 2)
- LOC123097053 (mannose-6-phosphate isomerase 1)
- LOC123097129 (inositol monophosphatase 3)
- LOC123097937 (probable mannose-1-phosphate guanylyltransferase 1)
- LOC123098190 (phosphomannomutase-like)
- LOC123100631 (probable L-gulonolactone oxidase 1)
- LOC123101746 (probable L-gulonolactone oxidase 4)
- LOC123101824 (probable truncated L-gulonolactone oxidase 7, mitochondrial)
- LOC123102293 (L-galactose dehydrogenase)
- LOC123102767 (GDP-L-galactose phosphorylase 2)
- LOC123103035 (L-galactono-1,4-lactone dehydrogenase 2, mitochondrial)
- LOC123104418 (GDP-mannose 3,5-epimerase 2)
- LOC123106721 (L-gulonolactone oxidase 2)
- LOC123107558 (L-gulonolactone oxidase 2-like)
- LOC123108491 (probable L-gulonolactone oxidase 4)
- LOC123110451 (L-galactose dehydrogenase)
- LOC123110933 (GDP-L-galactose phosphorylase 2)
- LOC123111215 (L-galactono-1,4-lactone dehydrogenase 2, mitochondrial)
- LOC123112716 (GDP-mannose 3,5-epimerase 2)
- LOC123116691 (L-gulonolactone oxidase 2)
- LOC123116692 (probable L-gulonolactone oxidase 1)
- LOC123119474 (L-galactose dehydrogenase)
- LOC123119844 (L-gulonolactone oxidase 2-like)
- LOC123120007 (GDP-L-galactose phosphorylase 2)
- LOC123120310 (L-galactono-1,4-lactone dehydrogenase 2, mitochondrial)
- LOC123122194 (GDP-mannose 3,5-epimerase 2)
- LOC123125279 (probable L-gulonolactone oxidase 1)
- LOC123131962 (L-gulonolactone oxidase 2)
- LOC123132483 (L-gulonolactone oxidase 3)
- LOC123135990 (probable L-gulonolactone oxidase 6)
- LOC123136553 (L-gulonolactone oxidase 3)
- LOC123141964 (L-gulonolactone oxidase 2-like)
- LOC123143483 (L-gulonolactone oxidase 2)
- LOC123144060 (L-gulonolactone oxidase 3)
- LOC123144985 (L-gulonolactone oxidase 5-like)
- LOC123147570 (L-gulonolactone oxidase 2)
- LOC123150957 (L-gulonolactone oxidase 2)
- LOC123154099 (phosphomannomutase-like)
- LOC123154403 (probable L-gulonolactone oxidase 4)
- LOC123155524 (L-gulonolactone oxidase 2-like)
- LOC123157605 (L-gulonolactone oxidase 2-like)
- LOC123159541 (L-gulonolactone oxidase 2-like)
- LOC123160313 (L-gulonolactone oxidase 2)
- LOC123163995 (L-gulonolactone oxidase 2-like)
- LOC123164389 (L-gulonolactone oxidase 2)
- LOC123167099 (phosphomannomutase-like)
- LOC123169611 (L-gulonolactone oxidase 2)
- LOC123169788 (L-gulonolactone oxidase 2-like)
- LOC123169797 (L-gulonolactone oxidase 5-like)
- LOC123177331 (L-gulonolactone oxidase 2)
- LOC123183154 (GDP-mannose 3,5-epimerase 1)
- LOC123184342 (L-gulonolactone oxidase 2-like)
- TraesCS1B03G0742300
- TraesCS1B03G1166600
- TraesCS1D03G0009500
- TraesCS1D03G0223000
- TraesCS2A03G0258900
- TraesCS3A03G1161400
- TraesCS4B03G0933500
- TraesCS4D03G0817700
- TraesCS5A03G1260200
- TraesCS5A03G1260400
- TraesCS5B03G0261800
- TraesCS7A03G0314400
- TraesCS7A03G1021100
- TraesCSU03G0091500
